Target: Rsl1d1
Organism: Mus musculus (translated from human by orthology)
Evidence: text mining, prediction, high-throughput screens or automatic expansion of pathway diagrams; not curated as such by hand
Identifier: Q8BVY0
Protein name: Ribosomal L1 domain-containing protein 1

Text-mined or predicted regulation:
Transcription factors without a cited paper, each regulates transcription of Rsl1d1: Brf2 [ReMap, DoRothEA confidence D]; Cebpa, E2f4, Ets1, Mitf, Spi1, Tfap2c [PAZAR, DoRothEA confidence D]; Myc [ENCODE-proximal]